Pyruvate fermentation in Vibrio pectenicida

Class: Fermentation. Proteins placed by automatic annotation (unreviewed entries).

Sub-pathway: formate from pyruvate
Step 1 of 1: formate C-acetyltransferase (EC 2.3.1.54). Genes: pflB (EJA03_05240, A0A3R9E1B4)
  formate + acetyl-CoA = pyruvate + CoA [RHEA:11844]
